Organism: Marchantia polymorpha
Source: MapMan bin assignment (PLAZA 5.0)

Genes assigned to this bin (1):
- Mapoly0005s0033

MapMan bin: DNA damage response > nucleotide excision repair (NER) > multi-functional TFIIh complex > core module > subunit SSL1
Identifier: 14.6.3.2.2
Parent bin: DNA damage response > nucleotide excision repair (NER) > multi-functional TFIIh complex > core module
